Protein sumoylation in Glomus cerebriforme

Class: Protein modification. Proteins placed by automatic annotation (unreviewed entries).

Other members. Genes: C1645_742177 (A0A397SGI8), C1645_723212 (A0A397T2A5)
